(R)-pantothenate biosynthesis in Brucella anthropi ATCC 49188

Class: Cofactor biosynthesis. Proteins placed by automatic annotation (unreviewed entries).

Sub-pathway: (R)-pantoate from 3-methyl-2-oxobutanoate
Step 1 of 2: 3-methyl-2-oxobutanoate hydroxymethyltransferase (EC 2.1.2.11). Genes: panB (Oant_0427, A6WW04)
  (6R)-5,10-methylene-5,6,7,8-tetrahydrofolate + 3-methyl-2-oxobutanoate + H2O = 2-dehydropantoate + (6S)-5,6,7,8-tetrahydrofolate [RHEA:11824]
